MapMan bin: Protein homeostasis > ubiquitin-proteasome system > ubiquitin-fold protein conjugation > ubiquitin conjugation (ubiquitylation) > ubiquitin-activating E1 protein (UBA)
Species: Lonicera japonica
Database: MapMan bin assignment (PLAZA 5.0)
Identifier: 19.2.2.1.2
Parent bin: Protein homeostasis > ubiquitin-proteasome system > ubiquitin-fold protein conjugation > ubiquitin conjugation (ubiquitylation)

Genes assigned to this bin (4):
- Lj1A129G71
- Lj2C1089G6
- Lj2C69G11
- Lj9A530T26
